Selenocompound metabolism in Solilutibacter oculi
Subsystem of 2172536.3 (emmamglass/ProbioticsAndWomensHealth), a genome-scale metabolic model of Solilutibacter oculi. It holds 7 reactions and 20 genes.
The model file names no subsystems; reactions are grouped by the subsystem or pathway that their identifiers have in BiGG, VMH, KEGG or MetaCyc, so a group may be only a fragment of its pathway.
Identifiers like lue:DCD74_04850 are KEGG genes, often of other species, which seem to stand in for this genome's matching genes.

- Se-Methylselenocysteine + H2O ⇌ Methaneselenol + NH3 + Pyruvate in the cytosol. Se-methyl-L-selenocysteine methaneselenol-lyase (deaminating; pyruvate-forming) (EC 4.4.1.16), encoded by lue:DCD74_04850.
- Selenomethionine + H2O ⇌ Methaneselenol + NH3 + 2-Oxobutyrate in the cytosol. Selenomethionine methanethiol-lyase (deaminating) (EC 4.4.1.1, 4.4.1.11), encoded by lue:DCD74_04850.
- Methylselenic acid + 2 NADPH + 3 H+ ⇌ 2 H2O + 2 NADP + Methaneselenol in the cytosol. methaneselenol:NADP+ oxidoreductase (EC 1.8.1.9), encoded by chy:CHY_0560 or elm:ELI_0642 or mthn:4412656_02447 or lue:DCD74_11955 or sma:SAVERM_7243 or mter:4434518_02166 or lue:DCD74_04200 or lue:DCD74_05045 or ipo:Ilyop_2474 or tac:Ta0984.
- Selenite + 3 NADPH + 4 H+ ⇌ Selenide + 3 H2O + 3 NADP in the cytosol. Hydrogen selenide:NADP+ oxidoreductase (EC 1.8.1.-, 1.8.1.9), encoded by chy:CHY_0560 or elm:ELI_0642 or mthn:4412656_02447 or lue:DCD74_11955 or sma:SAVERM_7243 or mter:4434518_02166 or lue:DCD74_04200 or lue:DCD74_05045 or ipo:Ilyop_2474 or tac:Ta0984.
- Selenate + ATP ⇌ PPi + Adenylylselenate in the cytosol. ATP:selenate adenylyltransferase (EC 2.7.7.4), encoded by rpt:Rpal_0824 or rpe:RPE_1761 or ars:ADJ73_03155 or sno:Snov_3279 or pmob:HG718_01310.
- O-Phosphorylhomoserine + Selenocysteine ⇌ Phosphate + Selenocystathionine in the cytosol. O-phosphorylhomoserine phosphate-lyase (adding selenocysteine) (EC 2.5.1.48), encoded by lue:DCD74_00730.
- 5-Methyltetrahydropteroyltri-L-glutamate + Selenohomocysteine ⇌ Tetrahydropteroyltri-L-glutamate + Selenomethionine in the cytosol. 5-methyltetrahydropteroyltri-L-glutamate:L-selenohomocysteine Se-methyltransferase (EC 2.1.1.13, 2.1.1.14), encoded by daa:AKL17_2636 or lue:DCD74_03880 or lue:DCD74_03875.